Organism: Candidimonas nitroreducens. Proteins placed by automatic annotation (unreviewed entries).

Sub-pathway: D-glycero-alpha-D-manno-heptose 7-phosphate and D-glycero-beta-D-manno-heptose 7-phosphate from sedoheptulose 7-phosphate
Step 1 of 1: D-sedoheptulose-7-phosphate isomerase (EC 5.3.1.28). Genes: gmhA (CEY11_14340, A0A225MB31)
  2 D-sedoheptulose 7-phosphate = D-glycero-alpha-D-manno-heptose 7-phosphate + D-glycero-beta-D-manno-heptose 7-phosphate [RHEA:27489]

Pathway: D-glycero-D-manno-heptose 7-phosphate biosynthesis (carbohydrate biosynthesis) in Candidimonas nitroreducens.
